Pathway: Non-homologous end-joining - Lysinibacillus sphaericus
KEGG pathway lsp03450
Organism: Lysinibacillus sphaericus (Prokaryotes > Bacteria > Bacilli > Lysinibacillus)
Derived from the reference map by orthology, which does not show that the pathway is active here.
Class: Genetic Information Processing > Replication and repair

[Genes]
* Bsph_3076: conserved hypothetical protein [K10979]
* Bsph_3075: Putative DNA ligase-like protein [K01971; EC 6.5.1.1]
* Bsph_p130: Putative DNA ligase-like protein [K01971; EC 6.5.1.1]
